One carbon pool by folate - Bipolaris oryzae
KEGG pathway bor00670
Organism: Bipolaris oryzae (Eukaryotes > Fungi > Ascomycetes > Dothideomycetes)
The steps and any description are KEGG's general ones. This genome's genes are matched to them by orthology.
Class: Metabolism > Metabolism of cofactors and vitamins

[C1-unit interconversion, eukaryotes (module M00141, complete in this genome)]
Step 1: Tetrahydrofolate <=> 5,10-Methylenetetrahydrofolate. 5,10-Methylenetetrahydrofolate + Glycine + H2O <=> Tetrahydrofolate + L-Serine (R00945, EC 2.1.2.1). Catalysed by glycine hydroxymethyltransferase: COCMIDRAFT_21258, COCMIDRAFT_36019.
Step 2: 5,10-Methylenetetrahydrofolate <=> 5,10-Methenyltetrahydrofolate. 5,10-Methylenetetrahydrofolate + NADP+ <=> 5,10-Methenyltetrahydrofolate + NADPH (R01220, EC 1.5.1.5). Catalysed by methylenetetrahydrofolate dehydrogenase (NADP+) / methenyltetrahydrofolate cyclohydrolase / formyltetrahydrofolate synthetase: COCMIDRAFT_9531. Alternatively: 5,10-Methylenetetrahydrofolate + NAD+ <=> 5,10-Methenyltetrahydrofolate + NADH (R01218, EC 1.5.1.15). Catalysed by methylenetetrahydrofolate dehydrogenase (NAD+): COCMIDRAFT_6403.
Step 3: 5,10-Methenyltetrahydrofolate <=> 10-Formyltetrahydrofolate. 5,10-Methenyltetrahydrofolate + H2O <=> 10-Formyltetrahydrofolate + H+ (R01655, EC 3.5.4.9). Catalysed by methylenetetrahydrofolate dehydrogenase (NADP+) / methenyltetrahydrofolate cyclohydrolase / formyltetrahydrofolate synthetase: COCMIDRAFT_9531.
Step 4: 10-Formyltetrahydrofolate <=> Tetrahydrofolate. Tetrahydrofolate + Formate + ATP <=> ADP + Orthophosphate + 10-Formyltetrahydrofolate (R00943, EC 6.3.4.3). Catalysed by methylenetetrahydrofolate dehydrogenase (NADP+) / methenyltetrahydrofolate cyclohydrolase / formyltetrahydrofolate synthetase: COCMIDRAFT_9531.

[Methionine degradation (module M00035, complete in this genome)]
Step 1: L-Methionine => S-Adenosyl-L-methionine. Orthophosphate + Diphosphate + S-Adenosyl-L-methionine <=> ATP + L-Methionine + H2O (R00177, EC 2.5.1.6). Catalysed by S-adenosylmethionine synthetase: COCMIDRAFT_34514, COCMIDRAFT_37408.
Step 2: S-Adenosyl-L-methionine => S-Adenosyl-L-homocysteine. S-Adenosyl-L-methionine + DNA cytosine <=> S-Adenosyl-L-homocysteine + 5-Methylcytosine in DNA (R04858, EC 2.1.1.37). Catalysed by DNA (cytosine-5)-methyltransferase 1: COCMIDRAFT_39720, COCMIDRAFT_83504.
Step 3: S-Adenosyl-L-homocysteine => L-Homocysteine. S-Adenosyl-L-homocysteine + H2O <=> Adenosine + L-Homocysteine (R00192, EC 3.13.2.1). Catalysed by adenosylhomocysteinase: COCMIDRAFT_106261.
Step 4: L-Serine + L-Homocysteine => L-Cystathionine. L-Serine + L-Homocysteine <=> L-Cystathionine + H2O (R01290, EC 4.2.1.22). Catalysed by cystathionine beta-synthase: COCMIDRAFT_107544.

[Further reactions]
  L-Cystathionine => L-Cysteine. L-Cystathionine + H2O <=> L-Cysteine + Ammonia + 2-Oxobutanoate (R01001, EC 4.4.1.1). Catalysed by cystathionine gamma-lyase: COCMIDRAFT_86631.
  Betaine aldehyde => Betaine. Betaine aldehyde + NAD+ + H2O <=> Betaine + NADH + 2 H+ (R02565, EC 1.2.1.8). Catalysed by betaine-aldehyde dehydrogenase: COCMIDRAFT_24731.
  Betaine aldehyde => Betaine. Betaine aldehyde + NADP+ + H2O <=> Betaine + NADPH + 2 H+ (R02566, EC 1.2.1.8). Catalysed by betaine-aldehyde dehydrogenase: COCMIDRAFT_24731.
  Tetrahydrofolate + N,N-Dimethylglycine => 5,10-Methylenetetrahydrofolate + Sarcosine. N,N-Dimethylglycine + Tetrahydrofolate + Oxygen <=> Sarcosine + 5,10-Methylenetetrahydrofolate + Hydrogen peroxide (R01564, EC 1.5.3.10). Catalysed by dimethylglycine oxidase: COCMIDRAFT_83186.
  Tetrahydrofolate <=> 5,10-Methylenetetrahydrofolate. [Protein]-S8-aminomethyldihydrolipoyllysine + Tetrahydrofolate <=> Dihydrolipoylprotein + 5,10-Methylenetetrahydrofolate + Ammonia (R04125, EC 2.1.2.10). Catalysed by glycine cleavage system T protein (aminomethyltransferase): COCMIDRAFT_97772.
  5,10-Methylenetetrahydrofolate => 5-Methyltetrahydrofolate. 5-Methyltetrahydrofolate + NADP+ <=> 5,10-Methylenetetrahydrofolate + NADPH + H+ (R01224, EC 1.5.1.53). Catalysed by methylenetetrahydrofolate reductase (NADPH): COCMIDRAFT_28378, COCMIDRAFT_4719.
  5,10-Methylenetetrahydrofolate <=> Dihydrofolate. dUMP + 5,10-Methylenetetrahydrofolate <=> Dihydrofolate + dTMP (R02101, EC 2.1.1.45). Catalysed by thymidylate synthase: COCMIDRAFT_86670.
  Dihydrofolate <=> Tetrahydrofolate. Tetrahydrofolate + NAD+ <=> Dihydrofolate + NADH + H+ (R00936, EC 1.5.1.3). Catalysed by dihydrofolate reductase: COCMIDRAFT_96952.
  Dihydrofolate <=> Tetrahydrofolate. Tetrahydrofolate + NADP+ <=> Dihydrofolate + NADPH + H+ (R00939, EC 1.5.1.3). Catalysed by dihydrofolate reductase: COCMIDRAFT_96952.
  5,10-Methenyltetrahydrofolate => Folinic acid. Folinic acid <=> 5,10-Methenyltetrahydrofolate + H2O (R02300, EC 2.1.2.10). Catalysed by glycine cleavage system T protein (aminomethyltransferase): COCMIDRAFT_97772.
  Folinic acid => 5,10-Methenyltetrahydrofolate. ATP + Folinic acid + H+ <=> ADP + Orthophosphate + 5,10-Methenyltetrahydrofolate (R02301, EC 6.3.3.2). Catalysed by 5-formyltetrahydrofolate cyclo-ligase: COCMIDRAFT_101678, COCMIDRAFT_8912.
  5,10-Methenyltetrahydrofolate => Tetrahydrofolate. 5'-Phosphoribosylglycinamide + 5,10-Methenyltetrahydrofolate + H2O <=> 5'-Phosphoribosyl-N-formylglycinamide + Tetrahydrofolate (R04326, EC 2.1.2.2). Catalysed by phosphoribosylglycinamide formyltransferase: COCMIDRAFT_29958.
  10-Formyltetrahydrofolate => Tetrahydrofolate. 10-Formyltetrahydrofolate + H2O <=> Formate + Tetrahydrofolate (R00944, EC 3.5.1.10). Catalysed by formyltetrahydrofolate deformylase: COCMIDRAFT_2259.
  10-Formyltetrahydrofolate <=> Tetrahydrofolate. 10-Formyltetrahydrofolate + 5'-Phosphoribosylglycinamide <=> Tetrahydrofolate + 5'-Phosphoribosyl-N-formylglycinamide (R04325, EC 2.1.2.2). Catalysed by phosphoribosylglycinamide formyltransferase: COCMIDRAFT_29958.
  10-Formyltetrahydrofolate <=> Tetrahydrofolate. 10-Formyltetrahydrofolate + 1-(5'-Phosphoribosyl)-5-amino-4-imidazolecarboxamide <=> Tetrahydrofolate + 1-(5'-Phosphoribosyl)-5-formamido-4-imidazolecarboxamide (R04560, EC 2.1.2.3). Catalysed by phosphoribosylaminoimidazolecarboxamide formyltransferase / IMP cyclohydrolase: COCMIDRAFT_30354.
  Folate => Tetrahydrofolate. Tetrahydrofolate + 2 NAD+ <=> Folate + 2 NADH + 2 H+ (R00937, EC 1.5.1.3). Catalysed by dihydrofolate reductase: COCMIDRAFT_96952.
  Folate => Tetrahydrofolate. Tetrahydrofolate + 2 NADP+ <=> Folate + 2 NADPH + 2 H+ (R00940, EC 1.5.1.3). Catalysed by dihydrofolate reductase: COCMIDRAFT_96952.
  Folate <=> Dihydrofolate. Dihydrofolate + NAD+ <=> Folate + NADH + H+ (R02235, EC 1.5.1.3). Catalysed by dihydrofolate reductase: COCMIDRAFT_96952.
  Folate <=> Dihydrofolate. Dihydrofolate + NADP+ <=> Folate + NADPH + H+ (R02236, EC 1.5.1.3). Catalysed by dihydrofolate reductase: COCMIDRAFT_96952.

[Other genes on the map]
  COCMIDRAFT_3870: hypothetical protein [K00281; EC 1.4.4.2]
  COCMIDRAFT_22528: hypothetical protein [K02437]

[Modules complete in this genome]
  Methionine degradation (M00035)
  C1-unit interconversion, eukaryotes (M00141)
  Cysteine biosynthesis, homocysteine + serine => cysteine (M00338)
